mRNA Editing: C to U Conversion

Organism: Xenopus tropicalis
Source: Reactome R-XTR-72200; GO: cytidine to uridine editing (GO:0016554)

Inferred computationally, by protein orthology, from the curated human pathway; names of forms and residue numbers follow that pathway's proteins.

Part of: mRNA Editing
Child pathways:
- Formation of the Editosome

Evidence (PubMed): 12683974, 12446660, 11092837, 11072063

Participating genes (sub-pathways included) (1): a1cf